MapMan bin: RNA biosynthesis > transcriptional regulation (part 3 of 4)
Species: Gossypium hirsutum
Database: MapMan bin assignment (PLAZA 5.0)
Identifier: 15.5
Parent bin: RNA biosynthesis
Child terms with annotated genes: RNA biosynthesis > transcriptional regulation > C2C2 transcription factor superfamily (313); RNA biosynthesis > transcriptional regulation > transcription factor (E2F) (18); RNA biosynthesis > transcriptional regulation > transcription factor (EIL) (16); RNA biosynthesis > transcriptional regulation > transcription factor (GRAS) (155); RNA biosynthesis > transcriptional regulation > transcription factor (HSF) (80); RNA biosynthesis > transcriptional regulation > transcription factor (MADS/AGL) (231); RNA biosynthesis > transcriptional regulation > transcription factor (C2H2-ZF) (345); RNA biosynthesis > transcriptional regulation > transcription factor (C3H-ZF) (112); RNA biosynthesis > transcriptional regulation > transcription factor (NAC) (299); RNA biosynthesis > transcriptional regulation > transcription factor (SBP) (56); RNA biosynthesis > transcriptional regulation > transcription factor (TCP) (72); RNA biosynthesis > transcriptional regulation > MYB  transcription factor superfamily (673); RNA biosynthesis > transcriptional regulation > transcription factor (Trihelix) (74); RNA biosynthesis > transcriptional regulation > transcription factor (TUB) (34); RNA biosynthesis > transcriptional regulation > WRKY transcription factor activity (252); RNA biosynthesis > transcriptional regulation > transcription factor (ARR-B) (32); RNA biosynthesis > transcriptional regulation > transcription factor (AS2/LOB) (133); RNA biosynthesis > transcriptional regulation > transcription factor (ARID) (14); RNA biosynthesis > transcriptional regulation > transcription factor (CAMTA) (16); RNA biosynthesis > transcriptional regulation > transcription factor (ELF3) (8); RNA biosynthesis > transcriptional regulation > transcription factor (GeBP) (13); RNA biosynthesis > transcriptional regulation > transcription factor (PHD) (15); RNA biosynthesis > transcriptional regulation > Homeobox  transcription factor superfamily (363); RNA biosynthesis > transcriptional regulation > transcription factor (bHLH) (506); RNA biosynthesis > transcriptional regulation > transcription factor (S1Fa) (6); RNA biosynthesis > transcriptional regulation > transcription factor (BBR/BPC) (15); RNA biosynthesis > transcriptional regulation > transcription factor (BSD) (26); RNA biosynthesis > transcriptional regulation > transcription factor (VOZ) (6); RNA biosynthesis > transcriptional regulation > transcription factor (OFP) (60); RNA biosynthesis > transcriptional regulation > phosphatase-type transcription factor (DBP) (20); RNA biosynthesis > transcriptional regulation > transcription factor (BZR) (23); RNA biosynthesis > transcriptional regulation > transcription factor (LFY) (2); RNA biosynthesis > transcriptional regulation > transcription factor (LIM) (33); RNA biosynthesis > transcriptional regulation > bZIP  transcription factor superfamily (240); RNA biosynthesis > transcriptional regulation > transcription factor (HRT) (6); RNA biosynthesis > transcriptional regulation > transcription factor (PLATZ) (48); RNA biosynthesis > transcriptional regulation > transcription factor (ULT) (7); RNA biosynthesis > transcriptional regulation > transcription factor (TIFY) (30); RNA biosynthesis > transcriptional regulation > transcription factor (FRS/FRF) (68); RNA biosynthesis > transcriptional regulation > transcription factor (SRS) (26); RNA biosynthesis > transcriptional regulation > transcription factor (SAP) (5); RNA biosynthesis > transcriptional regulation > transcription factor (HUA2) (8); RNA biosynthesis > transcriptional regulation > transcription factor (DPB3) (4); RNA biosynthesis > transcriptional regulation > NF-Y transcription factor complex (92); RNA biosynthesis > transcriptional regulation > B3  transcription factor superfamily (175); RNA biosynthesis > transcriptional regulation > GRF-GIF transcription factor complex (46); RNA biosynthesis > transcriptional regulation > transcriptional repression (108); RNA biosynthesis > transcriptional regulation > transcriptional co-activator (BET/GTE) (33); RNA biosynthesis > transcriptional regulation > transcriptional co-activator (P15) (6); RNA biosynthesis > transcriptional regulation > transcriptional co-regulator (Pirin) (6); RNA biosynthesis > transcriptional regulation > NIN-like  transcription factor superfamily (31); RNA biosynthesis > transcriptional regulation > AP2/ERF  transcription factor superfamily (503); RNA biosynthesis > transcriptional regulation > AHL transcription factor superfamily (95); RNA biosynthesis > transcriptional regulation > transcription factor (TCX/CPP) (19)

RNA biosynthesis > transcriptional regulation > transcription factor (AS2/LOB), continued:
Gohir.D12G073700, Gohir.D12G089500, Gohir.D12G105000, Gohir.D12G105100, Gohir.D12G261700, Gohir.D13G003000, Gohir.D13G005300, Gohir.D13G015500

RNA biosynthesis > transcriptional regulation > transcription factor (ARID) (14):
Gohir.A01G101700, Gohir.A02G179300, Gohir.A04G110800, Gohir.A07G141700, Gohir.A08G183800, Gohir.A12G108400, Gohir.D01G086800, Gohir.D03G000400, Gohir.D04G151100, Gohir.D07G147200, Gohir.D08G197580, Gohir.D08G202300, Gohir.D11G094600, Gohir.D12G111600

RNA biosynthesis > transcriptional regulation > transcription factor (CAMTA) (16):
- Gohir.A02G053500
- Gohir.A03G174200
- Gohir.A05G310400
- Gohir.A09G065200
- Gohir.A10G170700
- Gohir.A10G176100
- Gohir.A12G076300
- Gohir.A13G067400
- Gohir.D02G058200
- Gohir.D02G197400
- Gohir.D05G311200
- Gohir.D09G064200
- Gohir.D10G177800
- Gohir.D10G182700
- Gohir.D12G083300
- Gohir.D13G054300

RNA biosynthesis > transcriptional regulation > transcription factor (ELF3) (8):
Gohir.D05G134900, Gohir.D07G023300, Gohir.A05G132932, Gohir.A09G080800, Gohir.A07G022152, Gohir.A07G022156, Gohir.D07G023200, Gohir.D09G080800

RNA biosynthesis > transcriptional regulation > transcription factor (GeBP) (13):
- Gohir.A01G040800
- Gohir.A05G223250
- Gohir.A10G196200
- Gohir.A11G256000
- Gohir.A12G056500
- Gohir.A13G018100
- Gohir.A13G105400
- Gohir.D01G028300
- Gohir.D05G225950
- Gohir.D10G203100
- Gohir.D11G265700
- Gohir.D13G019101
- Gohir.D13G108400

RNA biosynthesis > transcriptional regulation > transcription factor (PHD) (15):
Gohir.A02G108901, Gohir.A07G122300, Gohir.A07G122400, Gohir.A08G231000, Gohir.A09G092100, Gohir.A10G158722, Gohir.A12G228200, Gohir.D03G062000, Gohir.D07G126400, Gohir.D07G126500, Gohir.D08G251400, Gohir.D09G091966, Gohir.D09G092032, Gohir.D10G109800, Gohir.D12G230700

RNA biosynthesis > transcriptional regulation > Homeobox  transcription factor superfamily (363):
Gohir.1Z049321, Gohir.1Z049343, Gohir.1Z049559, Gohir.1Z049618, Gohir.1Z076300, Gohir.A01G061100, Gohir.A01G076401, Gohir.A01G115300, Gohir.A01G122500, Gohir.A01G124900, Gohir.A01G136700, Gohir.A01G142900, Gohir.A01G151300, Gohir.A01G190750, Gohir.A01G201200, Gohir.A01G210800, Gohir.A01G210880, Gohir.A01G221200, Gohir.A02G079600, Gohir.A02G079700, Gohir.A02G082500, Gohir.A02G129800, Gohir.A02G130800, Gohir.A02G148600, Gohir.A02G162533,
Gohir.A02G163800, Gohir.A02G166200, Gohir.A02G177900, Gohir.A03G000036, Gohir.A03G000037, Gohir.A03G013500, Gohir.A03G020200, Gohir.A03G031800, Gohir.A03G033200, Gohir.A03G036300, Gohir.A03G064800, Gohir.A03G099000, Gohir.A03G100900, Gohir.A03G109200, Gohir.A03G137400, Gohir.A03G146100, Gohir.A03G185400, Gohir.A03G197100, Gohir.A04G004900, Gohir.A04G057100, Gohir.A04G057800, Gohir.A04G067100, Gohir.A04G085500, Gohir.A04G119300, Gohir.A05G002300,
Gohir.A05G011300, Gohir.A05G046100, Gohir.A05G057000, Gohir.A05G078000, Gohir.A05G099700, Gohir.A05G103500, Gohir.A05G105500, Gohir.A05G128600, Gohir.A05G132500, Gohir.A05G157800, Gohir.A05G173100, Gohir.A05G190100, Gohir.A05G193200, Gohir.A05G204400, Gohir.A05G213000, Gohir.A05G213100, Gohir.A05G221600, Gohir.A05G223600, Gohir.A05G305000, Gohir.A05G309500, Gohir.A05G313500, Gohir.A05G345250, Gohir.A05G364800, Gohir.A05G365900, Gohir.A05G366000,
Gohir.A05G374700, Gohir.A06G007400, Gohir.A06G007500, Gohir.A06G027200, Gohir.A06G032652, Gohir.A06G033400, Gohir.A06G049900, Gohir.A06G092400, Gohir.A06G099900, Gohir.A06G146300, Gohir.A06G151100, Gohir.A07G022116, Gohir.A07G022300, Gohir.A07G030300, Gohir.A07G065100, Gohir.A07G096600, Gohir.A07G113300, Gohir.A07G120700, Gohir.A07G135300, Gohir.A07G143800, Gohir.A07G171300, Gohir.A07G204600, Gohir.A07G205500, Gohir.A07G215100, Gohir.A08G010000,
Gohir.A08G028800, Gohir.A08G074400, Gohir.A08G094800, Gohir.A08G102700, Gohir.A08G102900, Gohir.A08G115500, Gohir.A08G167600, Gohir.A08G177500, Gohir.A08G198400, Gohir.A08G205600, Gohir.A08G236600, Gohir.A09G016400, Gohir.A09G016500, Gohir.A09G019350, Gohir.A09G040400, Gohir.A09G099300, Gohir.A09G128700, Gohir.A09G133900, Gohir.A09G173400, Gohir.A10G003800, Gohir.A10G011000, Gohir.A10G014600, Gohir.A10G029000, Gohir.A10G086900, Gohir.A10G098300,
Gohir.A10G101400, Gohir.A10G158000, Gohir.A10G224500, Gohir.A10G233000, Gohir.A11G016200, Gohir.A11G027500, Gohir.A11G031061, Gohir.A11G043500, Gohir.A11G044100, Gohir.A11G049100, Gohir.A11G076300, Gohir.A11G076500, Gohir.A11G076600, Gohir.A11G085800, Gohir.A11G099600, Gohir.A11G113966, Gohir.A11G183700, Gohir.A11G186400, Gohir.A11G187300, Gohir.A11G204300, Gohir.A11G205800, Gohir.A11G211000, Gohir.A11G245500, Gohir.A11G273500, Gohir.A11G300200,
Gohir.A11G322900, Gohir.A12G020900, Gohir.A12G042100, Gohir.A12G043250, Gohir.A12G043300, Gohir.A12G059800, Gohir.A12G066900, Gohir.A12G081000, Gohir.A12G083900, Gohir.A12G084100, Gohir.A12G096400, Gohir.A12G104200, Gohir.A12G114800, Gohir.A12G156700, Gohir.A12G175190, Gohir.A12G215000, Gohir.A12G224000, Gohir.A12G234500, Gohir.A12G240300, Gohir.A12G269100, Gohir.A12G272100, Gohir.A12G275600, Gohir.A13G031900, Gohir.A13G072700, Gohir.A13G074600,
Gohir.A13G093800, Gohir.A13G112100, Gohir.A13G160800, Gohir.A13G180600, Gohir.A13G219300, Gohir.A13G227800, Gohir.A13G230700, Gohir.D01G047600, Gohir.D01G063932, Gohir.D01G103600, Gohir.D01G110000, Gohir.D01G112400, Gohir.D01G125300, Gohir.D01G131200, Gohir.D01G144500, Gohir.D01G145000, Gohir.D01G170525, Gohir.D01G178966, Gohir.D01G191100, Gohir.D01G199600, Gohir.D01G210100, Gohir.D02G087500, Gohir.D02G087600, Gohir.D02G090600, Gohir.D02G114400,
Gohir.D02G125700, Gohir.D02G134200, Gohir.D02G160400, Gohir.D02G169400, Gohir.D02G206824, Gohir.D02G218500, Gohir.D03G001900, Gohir.D03G013800, Gohir.D03G016400, Gohir.D03G017900, Gohir.D03G031800, Gohir.D03G040600, Gohir.D03G042000, Gohir.D03G091100, Gohir.D03G132000, Gohir.D03G135100, Gohir.D03G136500, Gohir.D03G148500, Gohir.D03G156100, Gohir.D03G175700, Gohir.D03G175800, Gohir.D04G041000, Gohir.D04G049000, Gohir.D04G049100, Gohir.D04G050000,
Gohir.D04G089800, Gohir.D04G091400, Gohir.D04G125300, Gohir.D04G160900, Gohir.D05G002900, Gohir.D05G012000, Gohir.D05G047800, Gohir.D05G059100, Gohir.D05G080900, Gohir.D05G099600, Gohir.D05G103300, Gohir.D05G105200, Gohir.D05G131400, Gohir.D05G133100, Gohir.D05G160500, Gohir.D05G176100, Gohir.D05G193500, Gohir.D05G196400, Gohir.D05G207600, Gohir.D05G216400, Gohir.D05G216500, Gohir.D05G224400, Gohir.D05G226300, Gohir.D05G304200, Gohir.D05G310400,
Gohir.D05G315000, Gohir.D05G385000, Gohir.D06G002800, Gohir.D06G003100, Gohir.D06G024500, Gohir.D06G032900, Gohir.D06G034300, Gohir.D06G049200, Gohir.D06G092000, Gohir.D06G102100, Gohir.D06G152400, Gohir.D06G157300, Gohir.D07G022500, Gohir.D07G025700, Gohir.D07G034100, Gohir.D07G069800, Gohir.D07G101000, Gohir.D07G116800, Gohir.D07G125000, Gohir.D07G140200, Gohir.D07G149600, Gohir.D07G178100, Gohir.D07G210600, Gohir.D07G211600, Gohir.D07G222000,
Gohir.D08G020100, Gohir.D08G039500, Gohir.D08G083700, Gohir.D08G094350, Gohir.D08G112600, Gohir.D08G114300, Gohir.D08G114600, Gohir.D08G136100, Gohir.D08G186400, Gohir.D08G195900, Gohir.D08G215800, Gohir.D08G222600, Gohir.D08G257200, Gohir.D09G015000, Gohir.D09G015100, Gohir.D09G018800, Gohir.D09G041050, Gohir.D09G041200, Gohir.D09G098700, Gohir.D09G124700, Gohir.D09G130300, Gohir.D09G169100, Gohir.D10G003800, Gohir.D10G010600, Gohir.D10G014600,
Gohir.D10G029500, Gohir.D10G083600, Gohir.D10G087600, Gohir.D10G089500, Gohir.D10G101600, Gohir.D10G170350, Gohir.D10G237600, Gohir.D10G245300, Gohir.D11G016000, Gohir.D11G026700, Gohir.D11G034400, Gohir.D11G047000, Gohir.D11G047600, Gohir.D11G052700, Gohir.D11G080800, Gohir.D11G081000, Gohir.D11G090000, Gohir.D11G104100, Gohir.D11G190200, Gohir.D11G192900, Gohir.D11G193800, Gohir.D11G212100, Gohir.D11G217800, Gohir.D11G218700, Gohir.D11G255800,
Gohir.D11G283600, Gohir.D11G315100, Gohir.D11G342000, Gohir.D12G021200, Gohir.D12G030200, Gohir.D12G042700, Gohir.D12G042800, Gohir.D12G050901, Gohir.D12G060100, Gohir.D12G067400, Gohir.D12G077900, Gohir.D12G081400, Gohir.D12G082000, Gohir.D12G099200, Gohir.D12G108200, Gohir.D12G118100, Gohir.D12G159500, Gohir.D12G163966, Gohir.D12G178100, Gohir.D12G217600, Gohir.D12G226700, Gohir.D12G232050, Gohir.D12G232600, Gohir.D12G241600, Gohir.D12G269500,
Gohir.D12G272900, Gohir.D12G276300, Gohir.D13G030400, Gohir.D13G072800, Gohir.D13G074800, Gohir.D13G095200, Gohir.D13G115100, Gohir.D13G148301, Gohir.D13G166100, Gohir.D13G188500, Gohir.D13G223000, Gohir.D13G233400, Gohir.D13G236200

RNA biosynthesis > transcriptional regulation > transcription factor (bHLH) (506):
Gohir.A03G068700, Gohir.D09G122400, Gohir.D07G167400, Gohir.A07G040100, Gohir.D04G043900, Gohir.A09G048300, Gohir.A02G035500, Gohir.A10G143800, Gohir.D05G031700, Gohir.A11G128600, Gohir.A07G197850, Gohir.D02G224400, Gohir.D10G065300, Gohir.A12G176300, Gohir.A06G128302, Gohir.A11G101500, Gohir.D12G035600, Gohir.A07G196700, Gohir.A13G173300, Gohir.A02G077000, Gohir.D13G032000, Gohir.D11G053101, Gohir.D07G239500, Gohir.D05G053400, Gohir.A07G047600,
Gohir.A10G215668, Gohir.A12G145800, Gohir.D01G169900, Gohir.D06G020850, Gohir.A13G208100, Gohir.A09G125100, Gohir.D12G210800, Gohir.A11G030611, Gohir.D09G007300, Gohir.D03G171500, Gohir.A10G026500, Gohir.A12G062500, Gohir.D11G064600, Gohir.D09G193700, Gohir.D13G086600, Gohir.A12G053600, Gohir.A11G307400, Gohir.D03G109900, Gohir.D11G213100, Gohir.D09G241500, Gohir.D03G095300, Gohir.D11G243032, Gohir.D06G097200, Gohir.D02G117600, Gohir.D05G267500,
Gohir.D01G091200, Gohir.D02G167966, Gohir.A11G192900, Gohir.A01G157750, Gohir.D07G074300, Gohir.A11G275700, Gohir.D06G071950, Gohir.D12G195200, Gohir.A09G208450, Gohir.A09G070500, Gohir.D09G122100, Gohir.A07G066400, Gohir.D11G141500, Gohir.A11G078200, Gohir.D04G178400, Gohir.A06G007900, Gohir.A06G026400, Gohir.D08G037200, Gohir.D11G149000, Gohir.D11G228800, Gohir.D08G144700, Gohir.A07G131900, Gohir.D05G170800, Gohir.A04G023900, Gohir.A07G017400,
Gohir.A05G030300, Gohir.A05G221300, Gohir.A11G022400, Gohir.A04G094100, Gohir.D13G146300, Gohir.A06G019200, Gohir.A11G142700, Gohir.D06G126200, Gohir.D13G134800, Gohir.D05G088200, Gohir.D05G038000, Gohir.A08G052650, Gohir.D02G209050, Gohir.A07G170500, Gohir.A11G122300, Gohir.D07G044200, Gohir.A10G194700, Gohir.A07G091300, Gohir.A05G307000, Gohir.A05G191400, Gohir.D13G069400, Gohir.D08G097200, Gohir.A11G210100, Gohir.A05G150000, Gohir.D05G224000,
Gohir.D01G185700, Gohir.D10G180100, Gohir.D12G142900, Gohir.A07G201900, Gohir.D11G126900, Gohir.D02G168300, Gohir.A11G038400, Gohir.D10G106200, Gohir.D05G158400, Gohir.A05G036500, Gohir.A06G158600, Gohir.A10G017800, Gohir.D11G199600, Gohir.A11G034400, Gohir.D12G049900, Gohir.A06G096700, Gohir.A12G262900, Gohir.A05G002000, Gohir.A03G056600, Gohir.A01G125500, Gohir.D07G160350, Gohir.D11G182600, Gohir.A02G170900, Gohir.D01G043732, Gohir.A02G147300,
Gohir.A01G195200, Gohir.A05G314400, Gohir.A06G158500, Gohir.A10G112800, Gohir.A13G044200, Gohir.A06G029800, Gohir.D08G071200, Gohir.D11G284400, Gohir.D03G057400, Gohir.A11G135300, Gohir.D01G152800, Gohir.1Z049543, Gohir.D04G139150, Gohir.D11G214200, Gohir.A12G064500, Gohir.D11G147300, Gohir.A12G240400, Gohir.A13G141600, Gohir.D02G005500, Gohir.D13G043300, Gohir.D06G003600, Gohir.A12G081800, Gohir.A11G263200, Gohir.D07G011700, Gohir.D02G204600,
Gohir.A07G069700, Gohir.D02G042400, Gohir.D13G073000, Gohir.A10G173600, Gohir.D01G110400, Gohir.A09G240800, Gohir.A13G059566, Gohir.A05G371900, Gohir.A10G039100, Gohir.A07G208600, Gohir.A06G023750, Gohir.D11G102200, Gohir.D04G080300, Gohir.A04G127906, Gohir.D03G033000, Gohir.D04G071900, Gohir.A05G222800, Gohir.A12G143000, Gohir.D11G110400, Gohir.D04G180550, Gohir.D12G147800, Gohir.D11G033500, Gohir.D01G185500, Gohir.D10G130900, Gohir.A07G011900,
Gohir.D11G104500, Gohir.D12G028700, Gohir.D04G086400, Gohir.D12G150400, Gohir.D06G017600, Gohir.A06G032636, Gohir.D11G082600, Gohir.A12G208200, Gohir.D07G007300, Gohir.D12G119000, Gohir.D09G181700, Gohir.A01G122633, Gohir.A04G081400, Gohir.D07G136200, Gohir.D12G263400, Gohir.D08G201300, Gohir.D13G123300, Gohir.A03G065500, Gohir.A03G107300, Gohir.A05G155700, Gohir.A01G074000, Gohir.A05G167800, Gohir.D12G162500, Gohir.D07G204200, Gohir.A08G109900,
Gohir.D07G070900, Gohir.A01G057332, Gohir.D02G084200, Gohir.A11G248400, Gohir.D09G174500, Gohir.A11G063500, Gohir.D11G127600, Gohir.D03G023800, Gohir.A13G033700, Gohir.D10G118200, Gohir.D07G017200, Gohir.A03G000700, Gohir.A11G049600, Gohir.D01G060500, Gohir.A11G038000, Gohir.A11G313800, Gohir.A10G239700, Gohir.A10G123300, Gohir.D11G331000, Gohir.A12G072400, Gohir.D08G255900, Gohir.A09G179000, Gohir.D01G081900, Gohir.A05G067900, Gohir.D08G122800,
Gohir.D03G034200, Gohir.A02G016500, Gohir.D09G172600, Gohir.D07G173200, Gohir.A05G265300, Gohir.A08G123300, Gohir.A03G172700, Gohir.A09G177000, Gohir.D09G088575, Gohir.A05G203400, Gohir.A03G183000, Gohir.D04G172560, Gohir.A12G159200, Gohir.A11G140800, Gohir.A13G212300, Gohir.A09G222900, Gohir.D08G203900, Gohir.A10G083800, Gohir.A13G176100, Gohir.D05G002300, Gohir.A05G069200, Gohir.D10G032300, Gohir.D11G037900, Gohir.A07G214600, Gohir.A03G096500,
Gohir.A02G146300, Gohir.A08G062100, Gohir.D12G174000, Gohir.A05G220000, Gohir.D09G053400, Gohir.D06G164400, Gohir.D05G207200, Gohir.D03G091800, Gohir.A13G020000, Gohir.D03G033100, Gohir.D11G231440, Gohir.D04G028151, Gohir.A09G018900, Gohir.D06G164500, Gohir.A07G004900, Gohir.A12G115400, Gohir.A03G163000, Gohir.A09G088800, Gohir.A09G201500, Gohir.D05G070900, Gohir.A09G125500, Gohir.A10G017650, Gohir.A05G087000, Gohir.D07G221200, Gohir.D01G170901,
Gohir.D07G096000, Gohir.D11G041700, Gohir.A10G135800, Gohir.D07G221900, Gohir.D11G033400, Gohir.A07G154050, Gohir.D07G176700, Gohir.D04G069500, Gohir.D05G170100, Gohir.A12G051600, Gohir.D01G014800, Gohir.A05G167100, Gohir.D08G206700, Gohir.D03G012600, Gohir.A13G119600, Gohir.D12G210300, Gohir.D10G018100, Gohir.D09G070400, Gohir.D05G164000, Gohir.A05G209601, Gohir.D05G152600, Gohir.D11G132600, Gohir.D02G018200, Gohir.D05G219200, Gohir.A01G195300,
Gohir.1Z049555, Gohir.A12G095500, Gohir.A13G089200, Gohir.D07G139700, Gohir.A11G175100, Gohir.A07G185700, Gohir.D11G322200, Gohir.A02G157000, Gohir.A09G199400, Gohir.D02G139500, Gohir.A04G137350, Gohir.D11G290900, Gohir.A08G221620, Gohir.D13G212500, Gohir.A11G099900, Gohir.A04G135300, Gohir.D13G020600, Gohir.A07G076900, Gohir.D11G105900, Gohir.A08G156400, Gohir.D01G033966, Gohir.A11G274200, Gohir.A08G188300, Gohir.D11G273400, Gohir.A03G188350,
Gohir.A12G251700, Gohir.A03G203100, Gohir.D11G033900, Gohir.A09G054300, Gohir.D09G018500, Gohir.A02G009900, Gohir.D02G199700, Gohir.A10G031500, Gohir.D05G363600, Gohir.D12G064300, Gohir.D11G067800, Gohir.A08G185800, Gohir.D05G225500, Gohir.A12G036800, Gohir.D09G032400, Gohir.A01G013500, Gohir.D13G216400, Gohir.A07G134800, Gohir.D05G307300, Gohir.A01G097300, Gohir.A05G051900, Gohir.D02G124500, Gohir.A13G052800, Gohir.A10G063700, Gohir.D04G142600,
Gohir.D11G004633, Gohir.D07G051900, Gohir.A12G029400, Gohir.D13G085900, Gohir.D11G054000, Gohir.A11G101300, Gohir.D09G201901, Gohir.D01G023553, Gohir.A11G030161, Gohir.D01G058400, Gohir.D12G052300, Gohir.D11G022100, Gohir.A11G060500, Gohir.D11G031500, Gohir.A02G055300, Gohir.A11G028270, Gohir.A01G179100, Gohir.D04G172520, Gohir.D03G009200, Gohir.D10G142500, Gohir.A11G105500, Gohir.D10G224666, Gohir.A05G342100, Gohir.A07G214900, Gohir.A09G106500,
Gohir.D02G186500, Gohir.A05G365000, Gohir.A02G147400, Gohir.A01G122666, Gohir.A12G261900, Gohir.D07G203100, Gohir.A03G144900, Gohir.D04G133500, Gohir.A11G193400, Gohir.A08G212000, Gohir.A08G205200, Gohir.D13G033700, Gohir.D07G214500, Gohir.A11G097500, Gohir.D08G222300, Gohir.D02G195900, Gohir.D11G134400, Gohir.D12G169200, Gohir.A12G138660, Gohir.A03G099600, Gohir.D06G063100, Gohir.A07G232300, Gohir.D11G200500, Gohir.D06G028900, Gohir.D11G106000,
Gohir.D08G176900, Gohir.A09G244000, Gohir.D09G193200, Gohir.D10G027100, Gohir.D05G026500, Gohir.A04G100000, Gohir.D02G132400, Gohir.A04G103200, Gohir.D10G101200, Gohir.A13G073000, Gohir.D05G212400, Gohir.A05G216100, Gohir.A08G182800, Gohir.D07G081700, Gohir.A05G132075, Gohir.A03G175900, Gohir.A11G127200, Gohir.D09G103200, Gohir.D05G222600, Gohir.A09G019100, Gohir.D05G206500, Gohir.D05G304400, Gohir.A06G064500, Gohir.A12G170800, Gohir.D11G041300,
Gohir.A08G027000, Gohir.D13G182500, Gohir.A11G209900, Gohir.D04G049800, Gohir.A05G299200, Gohir.D09G018300, Gohir.A13G041500, Gohir.D12G112466, Gohir.D10G039900, Gohir.D09G244900, Gohir.D12G078800, Gohir.D13G115600, Gohir.A11G209200, Gohir.D06G023700, Gohir.D12G062400, Gohir.D02G065866, Gohir.D10G154600, Gohir.D10G251600, Gohir.A12G165800, Gohir.D05G194700, Gohir.A08G235500, Gohir.D05G072100, Gohir.D01G113100, Gohir.D03G041000, Gohir.D13G040200,
Gohir.D10G135300, Gohir.A02G116600, Gohir.D12G070301, Gohir.A13G088700, Gohir.A13G112700, Gohir.D02G010100, Gohir.D06G032600, Gohir.D08G062220, Gohir.D13G179000, Gohir.A11G005400, Gohir.A05G305100, Gohir.D10G123200, Gohir.A01G071500, Gohir.A05G025000, Gohir.D11G322900, Gohir.A03G115700, Gohir.D06G132200, Gohir.D09G049400, Gohir.D10G201800, Gohir.D10G017900, Gohir.A12G207800, Gohir.A12G193100, Gohir.D05G132100, Gohir.A09G007900, Gohir.D12G252600,
Gohir.A11G050700, Gohir.A10G148500, Gohir.A11G121700, Gohir.A11G306700, Gohir.D12G098100, Gohir.A05G204000, Gohir.1Z049320, Gohir.D07G208200, Gohir.D08G228800, Gohir.D11G286100, Gohir.D09G224900, Gohir.A10G131400, Gohir.D07G058850, Gohir.D11G213000, Gohir.D11G093000, Gohir.D10G069500, Gohir.A02G167400, Gohir.D11G218250, Gohir.D11G259100, Gohir.A11G280600, Gohir.A10G082966, Gohir.D05G313000, Gohir.D02G060300, Gohir.D12G241700, Gohir.A09G032400,
Gohir.D12G179220, Gohir.A11G029981, Gohir.A13G035300, Gohir.A11G088700, Gohir.A02G130100, Gohir.A05G330901

RNA biosynthesis > transcriptional regulation > transcription factor (S1Fa) (6):
Gohir.A01G216200, Gohir.A04G075600, Gohir.A09G151300, Gohir.D01G205000, Gohir.D04G114700, Gohir.D09G146900

RNA biosynthesis > transcriptional regulation > transcription factor (BBR/BPC) (15):
- Gohir.A01G112800
- Gohir.A01G143100
- Gohir.A03G113332
- Gohir.A04G143400
- Gohir.A04G143500
- Gohir.A08G152450
- Gohir.A12G204500
- Gohir.A13G086445
- Gohir.D01G101100
- Gohir.D01G135000
- Gohir.D02G137700
- Gohir.D04G187002
- Gohir.D04G187800
- Gohir.D08G173450
- Gohir.D12G206900

RNA biosynthesis > transcriptional regulation > transcription factor (BSD) (26):
- Gohir.A02G044500
- Gohir.A02G150200
- Gohir.A05G211400
- Gohir.A06G024800
- Gohir.A06G053500
- Gohir.A07G058400
- Gohir.A08G070350
- Gohir.A09G231500
- Gohir.A11G137600
- Gohir.A11G212800
- Gohir.A12G006600
- Gohir.A12G159400
- Gohir.A13G088300
- Gohir.D02G050400
- Gohir.D03G030000
- Gohir.D05G214700
- Gohir.D06G021900
- Gohir.D06G052500
- Gohir.D07G063300
- Gohir.D08G078700
- Gohir.D09G232600
- Gohir.D11G144000
- Gohir.D11G210400
- Gohir.D12G006000
- Gohir.D12G162700
- Gohir.D13G085700

RNA biosynthesis > transcriptional regulation > transcription factor (VOZ) (6):
Gohir.A03G153800, Gohir.A05G157900, Gohir.A06G134200, Gohir.D02G176800, Gohir.D05G160600, Gohir.D06G135300

RNA biosynthesis > transcriptional regulation > transcription factor (OFP) (60):
Gohir.A01G137708, Gohir.A01G202600, Gohir.A01G202700, Gohir.A02G004200, Gohir.A02G121401, Gohir.A02G164300, Gohir.A04G061400, Gohir.A04G061500, Gohir.A05G023300, Gohir.A05G130200, Gohir.A05G174200, Gohir.A05G195100, Gohir.A05G259800, Gohir.A06G062901, Gohir.A06G151600, Gohir.A06G169700, Gohir.A07G006200, Gohir.A07G112000, Gohir.A08G065600, Gohir.A09G056300, Gohir.A09G097633, Gohir.A09G136900, Gohir.A09G213646, Gohir.A09G216300, Gohir.A10G051901,
Gohir.A10G149600, Gohir.A11G123700, Gohir.A13G222326, Gohir.A13G235600, Gohir.D01G126800, Gohir.D01G192600, Gohir.D01G192700, Gohir.D02G004600, Gohir.D03G015900, Gohir.D03G064000, Gohir.D04G095400, Gohir.D04G095500, Gohir.D05G024800, Gohir.D05G129200, Gohir.D05G177200, Gohir.D05G198300, Gohir.D05G261700, Gohir.D06G061200, Gohir.D06G157900, Gohir.D06G177300, Gohir.D07G005800, Gohir.D07G115500, Gohir.D08G074400, Gohir.D09G055700, Gohir.D09G097400,
Gohir.D09G132300, Gohir.D09G214200, Gohir.D09G218700, Gohir.D10G117200, Gohir.D11G128900, Gohir.D11G192151, Gohir.D11G336800, Gohir.D13G226850, Gohir.D13G227175, Gohir.D13G241300

RNA biosynthesis > transcriptional regulation > phosphatase-type transcription factor (DBP) (20):
- Gohir.A02G178600
- Gohir.A05G009800
- Gohir.D05G010500
- Gohir.D08G049800
- Gohir.D07G134500
- Gohir.D02G101200
- Gohir.D02G061800
- Gohir.A08G039700
- Gohir.D01G088600
- Gohir.A07G130100
- Gohir.D06G050000
- Gohir.D12G125500
- Gohir.D05G013000
- Gohir.D03G001200
- Gohir.A01G103300
- Gohir.A02G056600
- Gohir.A12G121900
- Gohir.A02G085500
- Gohir.A05G012000
- Gohir.A06G050900

RNA biosynthesis > transcriptional regulation > transcription factor (BZR) (23):
- Gohir.A01G052400
- Gohir.A03G116700
- Gohir.A04G095200
- Gohir.A05G196300
- Gohir.A05G260200
- Gohir.A06G199000
- Gohir.A08G131200
- Gohir.A10G033800
- Gohir.A11G088500
- Gohir.A11G287500
- Gohir.A12G200700
- Gohir.D01G041800
- Gohir.D02G094100
- Gohir.D04G135200
- Gohir.D05G199400
- Gohir.D05G262100
- Gohir.D06G206300
- Gohir.D08G152700
- Gohir.D10G034500
- Gohir.D11G092800
- Gohir.D11G305400
- Gohir.D11G305515
- Gohir.D12G203500

RNA biosynthesis > transcriptional regulation > transcription factor (LFY) (2):
- Gohir.D07G050800
- Gohir.A07G046500

RNA biosynthesis > transcriptional regulation > transcription factor (LIM) (33):
Gohir.1Z049329 Gohir.1Z049358 Gohir.A03G015500 Gohir.A03G182100 Gohir.A04G118300 Gohir.A05G303600 Gohir.A06G024400 Gohir.A06G164800 Gohir.A08G032850 Gohir.A08G130100 Gohir.A08G180100 Gohir.A10G228700 Gohir.A11G022000 Gohir.A11G087000 Gohir.A12G105100 Gohir.A12G226700 Gohir.A12G276340 Gohir.A13G016700 Gohir.D02G203800 Gohir.D03G152600 Gohir.D04G160000 Gohir.D05G302650 Gohir.D06G021500 Gohir.D06G170300 Gohir.D08G043650
Gohir.D08G151500 Gohir.D10G242700 Gohir.D11G021700 Gohir.D11G091400 Gohir.D12G109000 Gohir.D12G229100 Gohir.D12G277100 Gohir.D13G017800

RNA biosynthesis > transcriptional regulation > bZIP  transcription factor superfamily (240):
Gohir.A01G002600, Gohir.A01G059300, Gohir.A01G071033, Gohir.A01G109700, Gohir.A01G114100, Gohir.A01G123450, Gohir.A01G168500, Gohir.A01G175600, Gohir.A01G187100, Gohir.A01G193300, Gohir.A01G194600, Gohir.A01G206900, Gohir.A01G228700, Gohir.A02G011700, Gohir.A02G063700, Gohir.A02G064500, Gohir.A02G075300, Gohir.A02G149900, Gohir.A02G173200, Gohir.A03G000030, Gohir.A03G077700, Gohir.A03G078424, Gohir.A03G107700, Gohir.A03G169100, Gohir.A03G188600,
Gohir.A03G192700, Gohir.A03G196600, Gohir.A03G199700, Gohir.A03G205000, Gohir.A03G210400, Gohir.A04G064600, Gohir.A04G092100, Gohir.A04G121926, Gohir.A04G124500, Gohir.A05G081300, Gohir.A05G107850, Gohir.A05G184500, Gohir.A05G190900, Gohir.A05G203000, Gohir.A05G211800, Gohir.A05G215100, Gohir.A05G261700, Gohir.A05G270000, Gohir.A05G278400, Gohir.A05G285200, Gohir.A05G285300, Gohir.A05G291700, Gohir.A05G403400, Gohir.A05G409532, Gohir.A06G007200,
Gohir.A06G039866, Gohir.A06G039900, Gohir.A06G107300, Gohir.A06G179400, Gohir.A07G110200, Gohir.A07G128500, Gohir.A07G177900, Gohir.A08G040700, Gohir.A08G052100, Gohir.A08G062300, Gohir.A08G126200, Gohir.A08G153300, Gohir.A08G187900, Gohir.A08G215500, Gohir.A08G234200, Gohir.A08G236500, Gohir.A09G006200, Gohir.A09G054200, Gohir.A09G065900, Gohir.A09G095200, Gohir.A09G095400, Gohir.A09G119001, Gohir.A09G126400, Gohir.A09G139000, Gohir.A09G212100,
Gohir.A10G036300, Gohir.A10G086300, Gohir.A10G118550, Gohir.A10G139500, Gohir.A10G179600, Gohir.A10G187200, Gohir.A11G048900, Gohir.A11G093900, Gohir.A11G110000, Gohir.A11G126800, Gohir.A11G172900, Gohir.A11G181800, Gohir.A11G186100, Gohir.A11G197200, Gohir.A11G248500, Gohir.A11G286800, Gohir.A11G307000, Gohir.A11G310700, Gohir.A12G023700, Gohir.A12G027400, Gohir.A12G062200, Gohir.A12G065466, Gohir.A12G078400, Gohir.A12G080000, Gohir.A12G092700,
Gohir.A12G110600, Gohir.A12G125000, Gohir.A12G158400, Gohir.A12G169200, Gohir.A12G184400, Gohir.A13G000200, Gohir.A13G001500, Gohir.A13G004300, Gohir.A13G032800, Gohir.A13G036500, Gohir.A13G040900, Gohir.A13G053554, Gohir.A13G086400, Gohir.A13G093000, Gohir.A13G148000, Gohir.A13G222800, Gohir.A13G230200, Gohir.D01G002300, Gohir.D01G045300, Gohir.D01G096500, Gohir.D01G102700, Gohir.D01G111266, Gohir.D01G159500, Gohir.D01G166500, Gohir.D01G182600,
Gohir.D01G183600, Gohir.D01G184800, Gohir.D01G196300, Gohir.D01G218600, Gohir.D02G012500, Gohir.D02G069300, Gohir.D02G070600, Gohir.D02G082400, Gohir.D02G091300, Gohir.D02G095900, Gohir.D02G097400, Gohir.D02G132700, Gohir.D02G192300, Gohir.D02G209300, Gohir.D02G213700, Gohir.D02G217800, Gohir.D02G221000, Gohir.D02G226300, Gohir.D02G232000, Gohir.D03G006700, Gohir.D03G030500, Gohir.D03G176500, Gohir.D04G005900, Gohir.D04G012200, Gohir.D04G072000,
Gohir.D04G102100, Gohir.D04G131300, Gohir.D04G163200, Gohir.D04G163400, Gohir.D04G166600, Gohir.D05G084300, Gohir.D05G108050, Gohir.D05G157250, Gohir.D05G187300, Gohir.D05G194300, Gohir.D05G206200, Gohir.D05G215100, Gohir.D05G218400, Gohir.D05G258000, Gohir.D05G263900, Gohir.D05G272000, Gohir.D05G280100, Gohir.D05G286200, Gohir.D05G286300, Gohir.D05G292800, Gohir.D06G003300, Gohir.D06G040800, Gohir.D06G040900, Gohir.D06G109500, Gohir.D06G186400,
Gohir.D07G001033, Gohir.D07G113800, Gohir.D07G117040, Gohir.D07G132900, Gohir.D07G185300, Gohir.D08G050800, Gohir.D08G061700, Gohir.D08G071400, Gohir.D08G092150, Gohir.D08G147500, Gohir.D08G174200, Gohir.D08G206200, Gohir.D08G232200, Gohir.D08G254600, Gohir.D08G257100, Gohir.D09G005300, Gohir.D09G053300, Gohir.D09G065100, Gohir.D09G094900, Gohir.D09G095100, Gohir.D09G115484, Gohir.D09G123100, Gohir.D09G135600, Gohir.D09G205600, Gohir.D10G037000,
Gohir.D10G102400, Gohir.D10G127400, Gohir.D10G186300, Gohir.D10G194500, Gohir.D11G052500, Gohir.D11G098900, Gohir.D11G114200, Gohir.D11G132300, Gohir.D11G179900, Gohir.D11G188500, Gohir.D11G192700, Gohir.D11G225700, Gohir.D11G259400, Gohir.D11G306300, Gohir.D11G322500, Gohir.D11G327100, Gohir.D12G024400, Gohir.D12G026800, Gohir.D12G062100, Gohir.D12G065600, Gohir.D12G076600, Gohir.D12G076700, Gohir.D12G094100, Gohir.D12G113600, Gohir.D12G128700,
Gohir.D12G161500, Gohir.D12G172500, Gohir.D12G187100, Gohir.D13G000900, Gohir.D13G001800, Gohir.D13G004100, Gohir.D13G030866, Gohir.D13G034800, Gohir.D13G039600, Gohir.D13G070900, Gohir.D13G090900, Gohir.D13G099500, Gohir.D13G152600, Gohir.D13G227800, Gohir.D13G235700
